Protein biosynthesis > ribosome biogenesis > small ribosomal subunit (SSU) > SSU proteome > component RPS10
Digitaria exilis, MapMan bin assignment (PLAZA 5.0)

Identifier: 17.1.3.1.11
Parent bin: Protein biosynthesis > ribosome biogenesis > small ribosomal subunit (SSU) > SSU proteome

Genes assigned to this bin (4):
- Dexi5A01G0039640
- Dexi5B01G0039310
- Dexi7A01G0006510
- Dexi7B01G0007440
